RNA biosynthesis > RNA polymerase III-dependent transcription > TFIIIe transcription factor complex > component RPC31
Actinidia chinensis, MapMan bin assignment (PLAZA 5.0)

Identifier: 15.4.5.3
Parent bin: RNA biosynthesis > RNA polymerase III-dependent transcription > TFIIIe transcription factor complex

Genes assigned to this bin (1):
- Actinidia05615
